Menaquinone biosynthesis in Halomonas huangheensis

Class: Quinol/quinone metabolism. Proteins placed by automatic annotation (unreviewed entries).

Sub-pathway: menaquinol from 1,4-dihydroxy-2-naphthoate
Step 2 of 2: demethylmenaquinone methyltransferase (EC 2.1.1.163); 2-methoxy-6-polyprenyl-1,4-benzoquinol methylase (EC 2.1.1.201). Genes: ubiE (BJB45_01470, W1N2P2)
  a 2-demethylmenaquinol + S-adenosyl-L-methionine = a menaquinol + S-adenosyl-L-homocysteine + H(+) [RHEA:42640]
  a 2-methoxy-6-(all-trans-polyprenyl)benzene-1,4-diol + S-adenosyl-L-methionine = a 5-methoxy-2-methyl-3-(all-trans-polyprenyl)benzene-1,4-diol + S-adenosyl-L-homocysteine + H(+) [RHEA:28286]
